Malonyl-CoA biosynthesis in Amycolatopsis orientalis

Class: Lipid metabolism. Proteins placed by automatic annotation (unreviewed entries).

Sub-pathway: malonyl-CoA from acetyl-CoA
Step 1 of 1: acetyl-CoA carboxytransferase (EC 2.1.3.15). Genes: SD37_37530 (A0A193C8T5)
  N(6)-carboxybiotinyl-L-lysyl-[protein] + acetyl-CoA = N(6)-biotinyl-L-lysyl-[protein] + malonyl-CoA [RHEA:54728]
